Pentose and glucuronate interconversion in Caballeronia telluris

Class: Carbohydrate metabolism. Proteins placed by automatic annotation (unreviewed entries).

Member: mannonate dehydratase (EC 4.2.1.8). Genes: uxuA (AWB66_01619, A0A158G7J4)
  D-mannonate = 2-dehydro-3-deoxy-D-gluconate + H2O [RHEA:20097]
